A KEGG organism pathway
Organism: Paenibacillus lautus (Prokaryotes > Bacteria > Bacilli > Paenibacillus)
The steps and any description are KEGG's general ones. This genome's genes are matched to them by orthology.

Reactions
Chloroacetic acid => Glycolate. Chloroacetic acid + H2O <=> Glycolate + Hydrochloric acid (R05287, EC 3.8.1.2). Catalysed by 2-haloacid dehalogenase: D5F53_11500.
4-Chlorocatechol => 5-Chloro-2-hydroxymuconic semialdehyde. 4-Chlorocatechol + Oxygen <=> 5-Chloro-2-hydroxymuconic semialdehyde (R05406, EC 1.13.11.2). Catalysed by catechol 2,3-dioxygenase: D5F53_04150.

This pathway is Chlorocyclohexane and chlorobenzene degradation - Paenibacillus lautus.
KEGG pathway plw00361
Class: Metabolism > Xenobiotics biodegradation and metabolism
